Pathway: C5-Branched dibasic acid metabolism - Sediminispirochaeta smaragdinae
KEGG pathway ssm00660
Organism: Sediminispirochaeta smaragdinae (Prokaryotes > Bacteria > Spirochaetota > Sediminispirochaeta)
The steps and any description are KEGG's general ones. This genome's genes are matched to them by orthology.
Class: Metabolism > Carbohydrate metabolism

[Isoleucine biosynthesis, pyruvate => 2-oxobutanoate (module M00535, partly present)]
(1) Pyruvate => (R)-2-Methylmalate. Reaction R07399. No gene is listed for this step.
(2) (R)-2-Methylmalate <=> 2-Methylmaleate. (R)-2-Methylmalate <=> 2-Methylmaleate + H2O (R03896, EC 4.2.1.35). Catalysed by 3-isopropylmalate/(R)-2-methylmalate dehydratase large subunit: Spirs_1610; 3-isopropylmalate/(R)-2-methylmalate dehydratase small subunit: Spirs_1611.
(3) 2-Methylmaleate <=> D-erythro-3-Methylmalate. 2-Methylmaleate + H2O <=> D-erythro-3-Methylmalate (R03898, EC 4.2.1.35). Catalysed by 3-isopropylmalate/(R)-2-methylmalate dehydratase large subunit: Spirs_1610; 3-isopropylmalate/(R)-2-methylmalate dehydratase small subunit: Spirs_1611.
(4) D-erythro-3-Methylmalate <=> 2-Oxobutanoate. 2-Oxobutanoate + CO2 + NADH + H+ <=> D-erythro-3-Methylmalate + NAD+ (R00994, EC 1.1.1.85). Catalysed by 3-isopropylmalate dehydrogenase: Spirs_1612, Spirs_3280.

[Further reactions]
* Pyruvate => (S)-2-Acetolactate. (S)-2-Acetolactate + CO2 <=> 2 Pyruvate (R00226, EC 2.2.1.6). Catalysed by acetolactate synthase I/II/III large subunit: Spirs_1604, Spirs_2753; acetolactate synthase I/III small subunit: Spirs_1605, Spirs_2752.

[Compounds on the reference map, across all species]
Pyruvate; Acetyl-CoA; L-Glutamate; 2-Oxoglutarate; Acetate; Glyoxylate; Propanoyl-CoA; 2-Oxobutanoate; cis-Aconitate; Itaconate; Itaconyl-CoA; 4-Methylene-L-glutamate; (R)-Acetoin; (3S)-Citramalyl-CoA; 4-Methylene-L-glutamine; Mesaconate; 2-Methylmaleate; trans-Aconitate; (R)-2-Methylmalate; (S)-2-Methylmalate; 2-Hydroxyglutarate; Propanoyl phosphate; L-threo-3-Methylaspartate; (S)-2-Acetolactate; L-erythro-3-Methylmalyl-CoA; 2-Methylfumaryl-CoA; L-threo-3-Methylmalate; Methyloxaloacetate; D-threo-3-Methylmalate; D-erythro-3-Methylmalate; Parapyruvate; 4-Hydroxy-4-methylglutamate; 4-Methylene-2-oxoglutarate; 4-Methyl-L-glutamate; 2-Hydroxyparaconate

[Related pathways]
* Glycolysis / Gluconeogenesis; Citrate cycle (TCA cycle); Alanine, aspartate and glutamate metabolism; Valine, leucine and isoleucine biosynthesis; Pyruvate metabolism; Propanoate metabolism; Nicotinate and nicotinamide metabolism
